External stimuli response > toxic compounds > heavy metal > metallothionein
Triticum aestivum, MapMan bin assignment (PLAZA 5.0)

Identifier: 26.7.1.1
Parent bin: External stimuli response > toxic compounds > heavy metal

Genes assigned to this bin (38):
LOC123168617, TraesCS1A03G0589200, LOC123179983, LOC123060146, TraesCS1B03G0683000, LOC123063709, LOC123092200, LOC123086269, LOC123114545, LOC123137836, LOC123081017, TraesCS3A03G1258300, LOC123092181, LOC543479, LOC543194, TraesCS3A03G1258200, LOC123081019, LOC123169189, LOC542898, LOC123063707, LOC123091763, LOC543366, LOC123072861, LOC123104584, ALI1,
LOC123169179, LOC123093592, LOC123081014, LOC123072858, TraesCS3A03G0304400, LOC123092176, LOC123105803, TraesCS3B03G0379300, LOC123072860, LOC123169198, LOC123067034, TraesCS3D03G0297300, LOC123092207
